Organism: Manihot esculenta

Inferred computationally, by protein orthology, from the curated rice pathway; names of forms and residue numbers follow that pathway's proteins.

Steps, following the curated links (steps without a link are placed after those that make their inputs):

(1) dihydroneopterin aldolase
Inputs: dihydroneopterin
Outputs: glycolaldehyde + 6-hydroxymethyl-dihydropterin
Takes place in: cytosol
Catalysed by: LOC110620275, dihydroneopterin aldolase activity (EC 4.1.2.25)
Where:
  dihydroneopterin = 7,8-dihydroneopterin
Followed by: step 2

(2) 2-amino-4-hydroxy-6-hydroxymethyldihydropteridine pyrophosphokinase
Inputs: 6-hydroxymethyl-dihydropterin + ATP
Outputs: 2-amino-4-hydroxy-6-hydroxymethyl-7,8-dihydropteridine diphosphate + AMP
Takes place in: cytosol
Catalysed by: LOC110624587, 2-amino-4-hydroxy-6-hydroxymethyldihydropteridine diphosphokinase activity (EC 2.7.6.3)
Where:
  2-amino-4-hydroxy-6-hydroxymethyl-7,8-dihydropteridine diphosphate = (2-amino-4-hydroxy-7,8-dihydropteridin-6-yl)methyl trihydrogen diphosphate
Followed by: step 3

(3) Dihydropteroate synthase
Inputs: ABENZ + 2-amino-4-hydroxy-6-hydroxymethyl-7,8-dihydropteridine diphosphate
Outputs: 7,8-dihydropteroate + PPi
Takes place in: cytosol
Catalysed by: dihydropteroate synthase, dihydropteroate synthase activity (EC 2.5.1.15)
Where:
  ABENZ = 4-aminobenzoic acid
  7,8-dihydropteroate = 7,8-dihydropteroic acid
  dihydropteroate synthase = any of LOC110624587, Homologues of vacuolar protein-sorting protein bro1 (LOC_OS10G35250.1)
  Homologues of vacuolar protein-sorting protein bro1 (LOC_OS10G35250.1) = any of LOC110617413, LOC110631210

(4) phosphoribosylglycinamide formyltransferase
Inputs: 10-formyl-THF + PRGA
Outputs: N-Formyl-GAR + THF
Takes place in: cytosol
Catalysed by: LOC110611638, phosphoribosylglycinamide formyltransferase activity (EC 2.1.2.2)
Where:
  10-formyl-THF = 10-formyltetrahydrofolate(2-)
  PRGA = N(1)-(5-phospho-beta-D-ribosyl)glycinamide(1-)
  N-Formyl-GAR = N(2)-formyl-N(1)-(5-phospho-beta-D-ribosyl)glycinamide(2-)
  THF = (6S)-5,6,7,8-tetrahydrofolate(2-)

Participating genes (5): LOC110611638, LOC110617413, LOC110620275, LOC110624587, LOC110631210

Pathway: Tetrahydrofolate biosynthesis I
Plant Reactome R-MES-1119265; GO: tetrahydrofolate biosynthetic process (GO:0046654)

Parent pathway: Cofactor biosyntheses